A KEGG organism pathway
Organism: Pseudonocardia broussonetiae (Prokaryotes > Bacteria > Actinomycetota > Pseudonocardia)
Genes are placed on KEGG's reference pathway by orthology. The organism may not use every step.

[Reactions]
  Dimethylallyl diphosphate + Isopentenyl diphosphate <=> Diphosphate + Geranyl diphosphate (R01658, EC 2.5.1.1). Catalysed by geranylgeranyl diphosphate synthase, type I: HOP40_30465.
  Geranyl diphosphate + Isopentenyl diphosphate <=> Diphosphate + trans,trans-Farnesyl diphosphate (R02003, EC 2.5.1.10). Catalysed by geranylgeranyl diphosphate synthase, type I: HOP40_30465.
  trans,trans-Farnesyl diphosphate + Isopentenyl diphosphate <=> Diphosphate + Geranylgeranyl diphosphate (R02061, EC 2.5.1.29). Catalysed by geranylgeranyl diphosphate synthase, type I: HOP40_30465.
  O-Phospho-L-serine => N-[(2S)-2-Amino-2-carboxyethyl]-L-glutamate. O-Phospho-L-serine + L-Glutamate <=> N-[(2S)-2-Amino-2-carboxyethyl]-L-glutamate + Orthophosphate (R11705, EC 2.5.1.140). Catalysed by N-(2-amino-2-carboxyethyl)-L-glutamate synthase: sbnA (HOP40_02840).

Name of this pathway: Biosynthesis of various other secondary metabolites - Pseudonocardia broussonetiae
KEGG pathway pbro00997
Class: Metabolism > Biosynthesis of other secondary metabolites
